Protein homeostasis > ubiquitin-proteasome system > ubiquitin-fold protein conjugation > SUMO conjugation (sumoylation) > SUMO activating E1 heterodimer > large component SAE2
Erigeron canadensis, MapMan bin assignment (PLAZA 5.0)

Identifier: 19.2.2.2.2.2
Parent bin: Protein homeostasis > ubiquitin-proteasome system > ubiquitin-fold protein conjugation > SUMO conjugation (sumoylation) > SUMO activating E1 heterodimer

Genes assigned to this bin (1):
- ECA236G2358
